A KEGG organism pathway
Organism: Ferroglobus placidus (Prokaryotes > Archaea > Methanobacteriota > Ferroglobus)
Genes are placed on KEGG's reference pathway by orthology. The organism may not use every step.

[Genes]
* Ferp_2366: DNA polymerase III, epsilon subunit [K02342; EC 2.7.7.7]
* Ferp_0245: TOPRIM domain protein [K02316; EC 2.7.7.101]
* Ferp_0567: ribonuclease H [K03469; EC 3.1.26.4]
* Ferp_1631: ribonuclease HII [K03470; EC 3.1.26.4]
* Ferp_1482: DNA polymerase Pol2 [K02319; EC 2.7.7.7]
* Ferp_1098: DNA-directed DNA polymerase [K02323; EC 2.7.7.7]
* Ferp_1250: DNA polymerase II, large subunit DP2 [K02322; EC 2.7.7.7]
* Ferp_0980: transcriptional regulator, XRE family [K10726; EC 5.6.2.3]
* Ferp_1790: DNA primase, small subunit [K02683; EC 2.7.7.102]
* Ferp_1166: DNA primase, large subunit [K18882]
* Ferp_1165: Proliferating cell nuclear antigen, PCNA [K04802]
* Ferp_1350: Replication factor C [K04801]
* Ferp_2089: AAA ATPase central domain protein [K04800]
* Ferp_1312: flap structure-specific endonuclease [K04799; EC 3.1.-.-]
* Ferp_0025: DNA ligase I, ATP-dependent Dnl1 [K10747; EC 6.5.1.1, 6.5.1.6, 6.5.1.7]

The pathway described above: DNA replication - Ferroglobus placidus
KEGG pathway fpl03030
Class: Genetic Information Processing > Replication and repair
